Organism: Rattus norvegicus (translated from human by orthology)

Regulation collected from pathway and interaction resources:
- Foxp3 regulates transcription of [this gene product] [HTRIdb; PMID 20554955]
- Binding partners, no direction known: A0A8I6A433 [HINT, IntAct, SPIKE; PMID 33961781, 17043677, 31413325]

Target: Ccser1
Identifier: D3ZTW6